Selenocompound metabolism in Trypanosoma brucei brucei (strain 927/4 GUTat10.1)
Subsystem of Path2Models BMID000000141814, a genome-scale metabolic model of Trypanosoma brucei brucei (strain 927/4 GUTat10.1). It holds 5 reactions and 5 genes.
The model assigns no subsystems; reactions are grouped by the KEGG pathway of their KEGG reaction, so a group may be only a fragment of its pathway. Arrows are two-way because the pipeline did not curate directions.

reaction | equation | compartment | EC | gene rule | PMID
ATP:selenide, water phosphotransferase | H2O + ATP + hydrogen selenide <-> H(+) + selenophosphate + AMP + phosphate | intracellular | 2.7.9.3 | Tb10_6k15_0990 or MetaCyc_TB10_6K15_0990_MONOMER | -
selenophosphate:O-phospho-L-seryl-tRNA(Sec) selenium transferase | selenophosphate + H2O + O-Phosphoseryl-tRNA(Sec) <-> 2 phosphate + L-selenocysteinyl-tRNA(Sec) | intracellular | 2.9.1.2 | Tb11_01_4640 | -
selenophosphate:L-seryl-tRNASec selenium transferase | H(+) + phosphate + L-selenocysteinyl-tRNA(Sec) <-> selenophosphate + L-seryl-tRNA(Sec) | intracellular | 2.9.1.1 | - | -
Selenomethionine:tRNAMet ligase (AMP-forming) | diphosphate(3-) + AMP + Sem-tRNA(Met) <-> L-selenomethionine + ATP + tRNA(Met) | intracellular | 6.1.1.10 | Tb10_70_6470 | -
5-methyltetrahydropteroyltri-L-glutamate:L-selenohomocysteine Se-methyltransferase | 5 H(+) + L-selenomethionine + tetrahydropteroyltri-L-glutamate(4-) <-> 5 H(+) + selenohomocysteine + 5-methyltetrahydropteroyltri-L-glutamate(4-) | intracellular | 2.1.1.13, 2.1.1.14 | Tb927_8_2610 | -